Glycerophospholipid metabolism - Candidatus Schneideria nysicola
KEGG pathway sny00564
Organism: Candidatus Schneideria nysicola (Prokaryotes > Bacteria > Enterobacteria > Schneideria)
Projected from a reference pathway through KEGG orthologs, so not all of it need apply to this organism.
Class: Metabolism > Lipid metabolism

## Phosphatidylethanolamine (PE) biosynthesis, PA => PS => PE (module M00093, complete in this genome)
1) Phosphatidate => CDP-diacylglycerol. CTP + Phosphatidate <=> Diphosphate + CDP-diacylglycerol (R01799, EC 2.7.7.41). Catalysed by phosphatidate cytidylyltransferase: KEC38_02750.
2) CDP-diacylglycerol => Phosphatidylserine. CDP-diacylglycerol + L-Serine <=> CMP + Phosphatidylserine (R01800, EC 2.7.8.8). Catalysed by CDP-diacylglycerol---serine O-phosphatidyltransferase: pssA (KEC38_01940).
3) Phosphatidylserine => Phosphatidylethanolamine. Phosphatidylserine <=> Phosphatidylethanolamine + CO2 (R02055, EC 4.1.1.65). Catalysed by phosphatidylserine decarboxylase: psd (KEC38_01730).

## Further reactions
1-Acyl-sn-glycerol 3-phosphate => Phosphatidate. Phosphatidate + CoA <=> 1-Acyl-sn-glycerol 3-phosphate + Acyl-CoA (R02241, EC 2.3.1.51). Catalysed by 1-acyl-sn-glycerol-3-phosphate acyltransferase: KEC38_02910.
sn-Glycerol 3-phosphate <=> Glycerone phosphate. sn-Glycerol 3-phosphate + FAD <=> Glycerone phosphate + FADH2 (R00848, EC 1.1.5.3). Catalysed by glycerol-3-phosphate dehydrogenase: glpD (KEC38_00600).
sn-Glycerol 3-phosphate => 1-Acyl-sn-glycerol 3-phosphate. Acyl phosphate + sn-Glycerol 3-phosphate <=> 1-Acyl-sn-glycerol 3-phosphate + Orthophosphate (R12241, EC 2.3.1.275). Catalysed by acyl phosphate:glycerol-3-phosphate acyltransferase: plsY (KEC38_00610).
CDP-diacylglycerol => Phosphatidylglycerophosphate. CDP-diacylglycerol + sn-Glycerol 3-phosphate <=> CMP + Phosphatidylglycerophosphate (R01801, EC 2.7.8.5). Catalysed by CDP-diacylglycerol---glycerol-3-phosphate 3-phosphatidyltransferase: pgsA (KEC38_01590).
Phosphatidylglycerol => Cardiolipin. 2 Phosphatidylglycerol <=> Cardiolipin + Glycerol (R07390, EC 2.7.8.-). Catalysed by cardiolipin synthase A/B: cls (KEC38_00775).

## Modules complete in this genome
Phosphatidylethanolamine (PE) biosynthesis, PA => PS => PE (M00093)
